KDO(2)-lipid A biosynthesis in Salmonella enterica subsp. enterica serovar Poona

Class: Glycolipid biosynthesis. Proteins placed by automatic annotation (unreviewed entries).

Sub-pathway: KDO(2)-lipid A from CMP-3-deoxy-D-manno-octulosonate and lipid IV(A)
Step 4 of 4: acyl-Kdo2-lipid IVA acyltransferase (EC 2.3.1.243). Genes: msbB (C9F07_19865, A0A4Z0LDK5)
  an alpha-Kdo-(2->4)-alpha-Kdo-(2->6)-(acyl)-lipid IVA + a fatty acyl-[ACP] = an alpha-Kdo-(2->4)-alpha-Kdo-(2->6)-lipid A + holo-[ACP] [RHEA:69400]

Not placed at a step:
Other members. Genes: acpP (C9F07_06440, A0A4Z0PEL3)
